urea cycle

Organism: Rosa multiflora
Source: RmultifloraCyc enzyme list, placed on PMN pathways by enzyme name (computationally predicted pathway/genome database)

Reaction steps:
1. 2 ATP + hydrogen carbonate + ammonium => 2 ADP + phosphate + carbamoyl phosphate + 2 H+ (EC 6.3.4.16; RXN-13202)
   enzyme: ammonia-dependent carbamoyl-phosphate synthase, encoded by RMU_CO8484899.1_G000001, RMU_SC0005322.1_G000010, RMU_SC0000631.1_G000032, RMU_SC0036436.1_G000001, RMU_SC0036437.1_G000001, RMU_SC0008812.1_G000002, RMU_SC0009445.1_G000001, RMU_SC0009785.1_G000029, RMU_SC0003840.1_G000003, RMU_CO8307443.1_G000001, RMU_SSC0000020.1_G000013
2. L-ornithine + carbamoyl phosphate <=> H+ + L-citrulline + phosphate (EC 2.1.3.3; ORNCARBAMTRANSFER-RXN)
   enzyme: ornithine carbamoyltransferase, encoded by RMU_SC0013354.1_G000027
   follows step 5
3. L-aspartate + L-citrulline + ATP => H+ + L-arginino-succinate + diphosphate + AMP (EC 6.3.4.5; ARGSUCCINSYN-RXN)
   enzyme: argininosuccinate synthase, encoded by RMU_SC0014601.1_G000011, RMU_SC0014601.1_G000012, RMU_SC0000526.1_G000010, RMU_SC0000526.1_G000012
4. L-arginino-succinate => L-arginine + fumarate (EC 4.3.2.1; ARGSUCCINLYA-RXN)
   enzyme: argininosuccinate lyase, encoded by RMU_SC0000511.1_G000007, RMU_SC0021916.1_G000001, RMU_SC0001163.1_G000031, RMU_SC0001293.1_G000027, RMU_SC0002340.1_G000018, RMU_SC0002723.1_G000039, RMU_SC0002912.1_G000004, RMU_SC0009767.1_G000001, RMU_SC0004354.1_G000020, RMU_SC0004823.1_G000008, RMU_SC0013073.1_G000002
5. H2O + L-arginine => urea + L-ornithine (EC 3.5.3.1; ARGINASE-RXN)
   enzyme: arginase, encoded by RMU_SC0014735.1_G000001, RMU_SC0004624.1_G000004, RMU_SC0004624.1_G000006

Genes (30): RMU_CO8484899.1_G000001, RMU_SC0005322.1_G000010, RMU_SC0000631.1_G000032, RMU_SC0036436.1_G000001, RMU_SC0036437.1_G000001, RMU_SC0008812.1_G000002, RMU_SC0009445.1_G000001, RMU_SC0009785.1_G000029, RMU_SC0003840.1_G000003, RMU_CO8307443.1_G000001, RMU_SSC0000020.1_G000013, RMU_SC0013354.1_G000027, RMU_SC0014601.1_G000011, RMU_SC0014601.1_G000012, RMU_SC0000526.1_G000010, RMU_SC0000526.1_G000012, RMU_SC0000511.1_G000007, RMU_SC0021916.1_G000001, RMU_SC0001163.1_G000031, RMU_SC0001293.1_G000027, RMU_SC0002340.1_G000018, RMU_SC0002723.1_G000039, RMU_SC0002912.1_G000004, RMU_SC0009767.1_G000001, RMU_SC0004354.1_G000020, RMU_SC0004823.1_G000008, RMU_SC0013073.1_G000002, RMU_SC0014735.1_G000001, RMU_SC0004624.1_G000004, RMU_SC0004624.1_G000006

Identifier: PWY-4984
Synonyms: Krebs ornithine cycle; Krebs-Henseleit cycle
Pathway class: Nitrogen Compound Metabolism
Evidence in the reference record: computational

Summary (from the reference record of this pathway):
General background: L-arginine is an essential protein amino acid which is involved in a variety of vital cellular and developmental functions and is metabolized in several pathways, e.g. in the urea cycle (this pathway). Arginine contributes to the biosynthesis of polyamines (compare superpathway of polyamine biosynthesis), represents a storage and transport form of nitrogen and is a precursor for the formation of the signaling molecule nitric oxide (NO) (see citrulline-nitric oxide cycle) [PMID 13958361]. It has been shown that in plants arginine embodies the highest amount of free amino acid nitrogen which can reach up to 50% in developing seedlings [PMID 16666818]. In this cycle urea is formed from two amino groups stemming from arginine and ammonia. In comparison to ammonia urea is a rather nontoxic compound and may serve as storage compound for recyclable nitrogen. About the pathway: Most but not all enzymes involved in the urea cycle have been characterized in plants. While information about argininosuccinate synthase and carbamoyl phosphate synthase (ammonia) remains sparse the three residual enzymes, ornithine carbamoyltransferase, argininosuccinate lyase and arginase have been distinguished in Arabidopsis thaliana. The cDNA encoding for ornithine carbamoyltransferase (OTC) catalyzing the formation of citrulline has been identified from a T-DNA-tagged mutant [PMID 10561504] and the argininosuccinate lyase, the enzyme that reversibly converts argininosuccinate to arginine and fumarate has been partially purified from Arabidopsis [PMID 17651442]. The last step in the pathway the hydrolyzation of arginine to form ornithine under the liberation of urea is catalyzed by arginase. The enzymatic activity has bee confirmed by functional complementation of an arginase-deficient yeast mutant [PMID 7770544]. Arginase has been localized to mitochondria in soybean [PMID 10787060] which is also expected to be the case for other plants. Therefore arginine must enter the mitochondrion for further metabolization (e.g. arginase), and the resulting ornithine is exported from this organelle indicating the existence of amino acid transporters involved in the pathway. Recently mitochondrial transporters specific for arginine have been found and characterized in Arabidopsis supporting the current view of the pathway [PMID 16730327].
